Glycerophospholipid metabolism - Acinetobacter faecalis ANC 7201
KEGG pathway afal00564
Organism: Acinetobacter faecalis ANC 7201
Genes are placed on KEGG's reference pathway by orthology. The organism may not use every step.
Only part of this genome's gene assignments is listed here.
Class: Metabolism > Lipid metabolism

[Reactions]
- sn-Glycerol 3-phosphate => 1-Acyl-sn-glycerol 3-phosphate. sn-Glycerol 3-phosphate + Acyl-CoA <=> 1-Acyl-sn-glycerol 3-phosphate + CoA (R00851, EC 2.3.1.15). Catalysed by glycerol-3-phosphate O-acyltransferase: plsB (P3S51_11370).
